Organism: Franconibacter pulveris. Proteins placed by automatic annotation (unreviewed entries).

Member: preQ1 synthase (EC 1.7.1.13). Genes: queF (ACH50_09865, A0A0J8YAG8)
  7-aminomethyl-7-carbaguanine + 2 NADP(+) = 7-cyano-7-carbaguanine + 2 NADPH + 3 H(+) [RHEA:13409]
Member: tRNA-guanosine(34) preQ1 transglycosylase (EC 2.4.2.29). Genes: tgt (ACH50_02520, A0A0J8VTG6)
  7-aminomethyl-7-carbaguanine + guanosine(34) in tRNA = 7-aminomethyl-7-carbaguanosine(34) in tRNA + guanine [RHEA:24104]
Member: S-adenosylmethionine:tRNA ribosyltransferase-isomerase (EC 2.4.99.17). Genes: queA (ACH50_02525, A0A0J8VTE8)
  7-aminomethyl-7-carbaguanosine(34) in tRNA + S-adenosyl-L-methionine = epoxyqueuosine(34) in tRNA + adenine + L-methionine + 2 H(+) [RHEA:32155]
Member: epoxyqueuosine reductase (EC 1.17.99.6). Genes: queG (ACH50_00460, A0A0J8VSS8)
  epoxyqueuosine(34) in tRNA + AH2 = queuosine(34) in tRNA + A + H2O [RHEA:32159]

Pathway: tRNA-queuosine biosynthesis (trna modification) in Franconibacter pulveris.
